A KEGG organism pathway
Organism: Natronorubrum aibiense (Prokaryotes > Archaea > Methanobacteriota > Natronorubrum)
Derived from the reference map by orthology, which does not show that the pathway is active here.

## Reactions
  2-(1,2-Epoxy-1,2-dihydrophenyl)acetyl-CoA <=> 2-Oxepin-2(3H)-ylideneacetyl-CoA (R09837, EC 5.3.3.18). Catalysed by 2-(1,2-epoxy-1,2-dihydrophenyl)acetyl-CoA isomerase: GCU68_20385.
  3-Oxo-5,6-dehydrosuberyl-CoA => 5-Carboxy-2-pentenoyl-CoA. 3-Oxo-5,6-dehydrosuberyl-CoA + CoA <=> 5-Carboxy-2-pentenoyl-CoA + Acetyl-CoA (R09839, EC 2.3.1.223). Catalysed by 2-(1,2-epoxy-1,2-dihydrophenyl)acetyl-CoA isomerase: GCU68_20385.
  (3S)-3-Hydroxyadipyl-CoA => 3-Oxoadipyl-CoA. (3S)-3-Hydroxyadipyl-CoA + NAD+ <=> 3-Oxoadipyl-CoA + NADH + H+ (R06941, EC 1.1.1.157). Catalysed by 3-hydroxybutyryl-CoA dehydrogenase: GCU68_19325, GCU68_19450, GCU68_20400, GCU68_17845.
  Phenylpyruvate <=> L-Phenylalanine. L-Phenylalanine + 2-Oxoglutarate <=> Phenylpyruvate + L-Glutamate (R00694, EC 2.6.1.1, 2.6.1.9). Catalysed by aspartate aminotransferase: GCU68_11235, GCU68_14450, GCU68_00965; histidinol-phosphate aminotransferase: GCU68_14680.
  2-Phenylacetamide => Phenylacetic acid. 2-Phenylacetamide + H2O <=> Phenylacetic acid + Ammonia (R02540, EC 3.5.1.4). Catalysed by amidase: GCU68_00305, GCU68_00300, GCU68_18680, GCU68_13595, GCU68_07220.
  L-Phenylalanine => 2-Phenylacetamide. L-Phenylalanine + Oxygen <=> 2-Phenylacetamide + CO2 (R00698, EC 1.11.1.21). Catalysed by catalase-peroxidase: katG (GCU68_10565).
  Phenethylamine <=> Phenylacetaldehyde. Phenethylamine + Oxygen + H2O <=> Phenylacetaldehyde + Ammonia + Hydrogen peroxide (R02613, EC 1.4.3.21). Catalysed by primary-amine oxidase: GCU68_08890.

This pathway is Phenylalanine metabolism - Natronorubrum aibiense.
KEGG pathway nas00360
Class: Metabolism > Amino acid metabolism
